Organism: Rattus norvegicus (translated from human by orthology)

Regulation collected from pathway and interaction resources:
Binding partners, no direction known: Acvr1b [KEGG]; Serpine1 [KEGG]; Tgfbr1 [KEGG]

Target: Apela
Identifier: P0DP76
Protein name: Apelin receptor early endogenous ligand